Organism: Oropetium thomaeum
Source: MapMan bin assignment (PLAZA 5.0)

Genes assigned to this bin (1):
- Ot_Chr3_g09967

MapMan bin: Nutrient uptake > metal homeostasis > iron > regulation > bHLH-Ib-class iron/copper homeostasis regulator
Identifier: 25.4.2.1.6
Parent bin: Nutrient uptake > metal homeostasis > iron > regulation
